Organism: Brachypodium distachyon
Source: MapMan bin assignment (PLAZA 5.0)

Genes assigned to this bin (10):
- Bradi3g28531
- LOC100825370 (deSI-like protein At4g17486)
- LOC100838757 (deSI-like protein At4g17486)
- LOC100842155 (desumoylating isopeptidase 1)
- LOC100843033 (deSI-like protein At4g17486)
- LOC100844954 (deSI-like protein At4g17486)
- LOC100844987 (deSI-like protein At4g17486)
- LOC100845322 (desumoylating isopeptidase 2)
- LOC100846756 (deSI-like protein At4g17486)
- LOC100846937 (desumoylating isopeptidase 2)

MapMan bin: Protein homeostasis > proteolysis > cysteine-type peptidase activities > C97-class peptidase (PPPDE)
Identifier: 19.4.1.7
Parent bin: Protein homeostasis > proteolysis > cysteine-type peptidase activities
